Synthesis and degradation of ketone bodies in Mycosphaerella graminicola (strain CBS 115943 / IPO323)
Subsystem of Path2Models BMID000000142190, a genome-scale metabolic model of Mycosphaerella graminicola (strain CBS 115943 / IPO323). It holds 4 reactions and 7 genes.
The model assigns no subsystems; reactions are grouped by the KEGG pathway of their KEGG reaction, so a group may be only a fragment of its pathway. Arrows are two-way because the pipeline did not curate directions.

1. succinyl-CoA:acetoacetate CoA-transferase, EC 2.8.3.5
   acetoacetate + succinyl-CoA(5-) <-> acetoacetyl-CoA(4-) + succinate(2-)  (intracellular)
   Genes: TR2 or TR1

2. Acetyl-CoA:acetyl-CoA C-acetyltransferase, EC 2.3.1.16, 2.3.1.9
   CoA + acetoacetyl-CoA(4-) <-> 2 acetyl-CoA(4-)  (intracellular)
   Genes: ERG10 or MYCGRDRAFT_65302

3. acetyl-CoA:acetoacetyl-CoA C-acetyltransferase (thioester-hydrolysing, carboxymethyl-forming), EC 2.3.3.10, 4.1.3.5
   H(+) + CoA + (3S)-3-hydroxy-3-methylglutaryl-CoA(5-) <-> acetoacetyl-CoA(4-) + H2O + acetyl-CoA(4-)  (intracellular)
   Genes: ERG13

4. (S)-3-hydroxy-3-methylglutaryl-CoA acetoacetate-lyase (acetyl-CoA-forming), EC 4.1.3.4
   acetoacetate + acetyl-CoA(4-) <-> (3S)-3-hydroxy-3-methylglutaryl-CoA(5-)  (intracellular)
   Genes: MYCGRDRAFT_52842 or MYCGRDRAFT_88373